# Protein translocation > mitochondrion > inner mitochondrion membrane TIM22 insertion system > component Tim8

Organism: Tripterygium wilfordii
Source: MapMan bin assignment (PLAZA 5.0)

Genes assigned to this bin (2):
- TWI23G0048
- TWI39G0019

Identifier: 23.2.4.2
Parent bin: Protein translocation > mitochondrion > inner mitochondrion membrane TIM22 insertion system
